1,6-anhydro-N-acetylmuramate degradation in Sphingobacterium allocomposti

Class: Amino-sugar metabolism. Proteins placed by automatic annotation (unreviewed entries).

Member: anhydro-N-acetylmuramic acid kinase (EC 2.7.1.170). Genes: anmK (BC792_1245, A0A5S5D387)
  1,6-anhydro-N-acetyl-beta-muramate + ATP + H2O = N-acetyl-D-muramate 6-phosphate + ADP + H(+) [RHEA:24952]
